One subsystem of EMBL GEMs Derxia lacustris HL 12, a genome-scale metabolic model of Derxia lacustris HL 12: 5 reactions and 4 genes.
The model file names no subsystems; reactions are grouped by the subsystem or pathway that their identifiers have in BiGG, VMH, KEGG or MetaCyc, so a group may be only a fragment of its pathway.

reaction | equation | compartment | EC | gene rule | PMID
3-hydroxyacyl-CoA dehydratase (3-hydroxyisobutyryl-CoA) (mitochondria) | H2O + 2-Methylprop-2-enoyl-CoA → (S)-3-Hydroxyisobutyryl-CoA | cytosol | 4.2.1.17 | - | -
2 Methylprop 2 enoyl CoA  2 Methylbut 2 enoyl CoA | H2O + Trans-2-Methylbut-2-enoyl-CoA ⇌ (S)-3-Hydroxy-2-methylbutyryl-CoA | cytosol | 4.2.1.17 | WP_085318255.1 | -
3 hydroxyacyl CoA dehydrogenase  2 Methylacetoacetyl CoA | NAD+ + (S)-3-Hydroxy-2-methylbutyryl-CoA ⇌ H+ + NADH + 2-Methyl-3-acetoacetyl-CoA | cytosol | 1.1.1.35 | WP_085317722.1 | -
2-Methylacetyl-CoA thiolase | CoA + 2-Methyl-3-acetoacetyl-CoA → Acetyl-CoA + Propanoyl-CoA | cytosol | 2.3.1.9 | WP_085317723.1 or WP_085317901.1 | -
2-oxoisovalerate dehydrogenase (acylating; 3-methyl-2-oxopentanoate) | (S)-3-Methyl-2-oxopentanoate + CoA + NAD+ → CO2 + NADH + 2-Methylbutanoyl-CoA | cytosol | 1.2.1.25 | - | -

Genes: WP_085318255.1, WP_085317722.1, WP_085317723.1, WP_085317901.1

Subsystem: Valine, leucine and isoleucine degradation